Organism: Shewanella aestuarii. Proteins placed by automatic annotation (unreviewed entries).

Sub-pathway: GMP from XMP (L-Gln route)
Step 1 of 1: GMP synthase (glutamine-hydrolyzing) (EC 6.3.5.2). Genes: guaA (HBH39_04865, A0A6G9QJ54)
  XMP + L-glutamine + ATP + H2O = GMP + L-glutamate + AMP + diphosphate + 2 H(+) [RHEA:11680]

Pathway: GMP biosynthesis (purine metabolism) in Shewanella aestuarii.
